# OPUNC06G15490 targets

Organism: Oryza punctata
Source: PlantRegMap
Method: promoter scan with the factor's binding motif, no further support

Genes with the motif in their promoter (392):
EPlOPUG00000000186, EPlOPUG00000000386, EPlOPUG00000000596, EPlOPUG00000000597, EPlOPUG00000000607, EPlOPUG00000000739, EPlOPUG00000000740, EPlOPUG00000000817, EPlOPUG00000000923, EPlOPUG00000000924, EPlOPUG00000000931, EPlOPUG00000000969, EPlOPUG00000001082, EPlOPUG00000001111, EPlOPUG00000001117, EPlOPUG00000001196, EPlOPUG00000001207, EPlOPUG00000001239, EPlOPUG00000001336, EPlOPUG00000001471, EPlOPUG00000001515, EPlOPUG00000001688, EPlOPUG00000001751, EPlOPUG00000001780, EPlOPUG00000001781,
EPlOPUG00000001878, EPlOPUG00000001993, EPlOPUG00000002003, EPlOPUG00000002063, EPlOPUG00000002101, EPlOPUG00000002207, EPlOPUG00000002292, EPlOPUG00000002411, EPlOPUG00000002422, EPlOPUG00000002462, EPlOPUG00000002463, EPlOPUG00000002535, EPlOPUG00000002538, EPlOPUG00000002543, EPlOPUG00000002719, EPlOPUG00000002803, EPlOPUG00000002842, EPlOPUG00000002844, EPlOPUG00000002879, EPlOPUG00000002888, EPlOPUG00000002975, EPlOPUG00000003021, EPlOPUG00000003133, EPlOPUG00000003179, EPlOPUG00000003180,
EPlOPUG00000003209, EPlOPUG00000003251, EPlOPUG00000003270, EPlOPUG00000003311, EPlOPUG00000003342, EPlOPUG00000003443, EPlOPUG00000003444, EPlOPUG00000003517, EPlOPUG00000003598, EPlOPUG00000003670, EPlOPUG00000003685, EPlOPUG00000003716, EPlOPUG00000003731, EPlOPUG00000003918, EPlOPUG00000003941, EPlOPUG00000003960, EPlOPUG00000003991, EPlOPUG00000004006, EPlOPUG00000004015, EPlOPUG00000004029, EPlOPUG00000004046, EPlOPUG00000004145, EPlOPUG00000004203, EPlOPUG00000004204, EPlOPUG00000004246,
EPlOPUG00000004259, EPlOPUG00000004288, EPlOPUG00000004342, EPlOPUG00000004360, EPlOPUG00000004402, EPlOPUG00000004469, EPlOPUG00000004521, EPlOPUG00000004700, EPlOPUG00000004763, EPlOPUG00000004843, EPlOPUG00000004844, EPlOPUG00000004884, EPlOPUG00000004890, EPlOPUG00000005014, EPlOPUG00000005184, EPlOPUG00000005201, OPUNC01G01310, OPUNC01G01430, OPUNC01G03410, OPUNC01G04180, OPUNC01G06120, OPUNC01G06740, OPUNC01G07110, OPUNC01G09680, OPUNC01G09710,
OPUNC01G11950, OPUNC01G12090, OPUNC01G12800, OPUNC01G13450, OPUNC01G13870, OPUNC01G14250, OPUNC01G16530, OPUNC01G16550, OPUNC01G17510, OPUNC01G18490, OPUNC01G19230, OPUNC01G20900, OPUNC01G21360, OPUNC01G21790, OPUNC01G22570, OPUNC01G22960, OPUNC01G23620, OPUNC01G25750, OPUNC01G28830, OPUNC01G29140, OPUNC01G30700, OPUNC01G32870, OPUNC01G33000, OPUNC01G33910, OPUNC01G34960,
OPUNC01G35600, OPUNC01G36120, OPUNC01G37750, OPUNC01G39000, OPUNC01G39640, OPUNC01G40150, OPUNC01G43120, OPUNC02G00040, OPUNC02G00640, OPUNC02G00690, OPUNC02G00980, OPUNC02G02710, OPUNC02G02780, OPUNC02G04580, OPUNC02G05010, OPUNC02G05570, OPUNC02G06910, OPUNC02G07710, OPUNC02G09980, OPUNC02G11090, OPUNC02G13400, OPUNC02G13800, OPUNC02G14480, OPUNC02G15260, OPUNC02G15460,
OPUNC02G16120, OPUNC02G16340, OPUNC02G17340, OPUNC02G17350, OPUNC02G17960, OPUNC02G19490, OPUNC02G19580, OPUNC02G19890, OPUNC02G21260, OPUNC02G21770, OPUNC02G23250, OPUNC02G23690, OPUNC02G24380, OPUNC02G24680, OPUNC02G26670, OPUNC02G29820, OPUNC02G30760, OPUNC02G30890, OPUNC02G31350, OPUNC02G32170, OPUNC02G32180, OPUNC02G32360, OPUNC02G32370, OPUNC02G32600, OPUNC02G32900,
OPUNC02G34610, OPUNC02G35350, OPUNC03G03190, OPUNC03G06770, OPUNC03G07020, OPUNC03G08360, OPUNC03G09970, OPUNC03G10170, OPUNC03G14970, OPUNC03G15340, OPUNC03G16860, OPUNC03G16870, OPUNC03G20080, OPUNC03G21530, OPUNC03G22370, OPUNC03G24030, OPUNC03G26450, OPUNC03G28680, OPUNC03G31070, OPUNC03G31080, OPUNC03G36640, OPUNC03G37030, OPUNC03G37290, OPUNC04G00360, OPUNC04G00630,
OPUNC04G02660, OPUNC04G03700, OPUNC04G03750, OPUNC04G04290, OPUNC04G05290, OPUNC04G10810, OPUNC04G13190, OPUNC04G14220, OPUNC04G14760, OPUNC04G16080, OPUNC04G16960, OPUNC04G17910, OPUNC04G17960, OPUNC04G18430, OPUNC04G21970, OPUNC04G25400, OPUNC04G25600, OPUNC04G25830, OPUNC04G26000, OPUNC04G28540, OPUNC05G00730, OPUNC05G01630, OPUNC05G01890, OPUNC05G02900, OPUNC05G03430,
OPUNC05G03520, OPUNC05G03950, OPUNC05G04720, OPUNC05G05050, OPUNC05G08010, OPUNC05G08540, OPUNC05G08730, OPUNC05G09630, OPUNC05G10840, OPUNC05G11850, OPUNC05G15010, OPUNC05G16860, OPUNC05G18650, OPUNC05G18780, OPUNC05G19830, OPUNC05G20460, OPUNC05G21160, OPUNC05G21530, OPUNC05G23640, OPUNC06G01560, OPUNC06G01620, OPUNC06G02130, OPUNC06G03090, OPUNC06G04090, OPUNC06G04520,
OPUNC06G05280, OPUNC06G05290, OPUNC06G05900, OPUNC06G06430, OPUNC06G06600, OPUNC06G08450, OPUNC06G09230, OPUNC06G09240, OPUNC06G12100, OPUNC06G12560, OPUNC06G16520, OPUNC06G16530, OPUNC06G18370, OPUNC06G22400, OPUNC06G22940, OPUNC06G22950, OPUNC06G23960, OPUNC06G25280, OPUNC06G25290, OPUNC06G25320, OPUNC07G00130, OPUNC07G00970, OPUNC07G01250, OPUNC07G02570, OPUNC07G02590,
OPUNC07G02630, OPUNC07G04190, OPUNC07G05050, OPUNC07G07860, OPUNC07G08680, OPUNC07G09280, OPUNC07G09300, OPUNC07G09890, OPUNC07G10240, OPUNC07G10930, OPUNC07G11550, OPUNC07G12240, OPUNC07G12280, OPUNC07G12300, OPUNC07G16250, OPUNC07G17080, OPUNC07G20790, OPUNC07G22280, OPUNC07G22400, OPUNC07G23560, OPUNC07G24180, OPUNC07G25600, OPUNC08G00830, OPUNC08G02050, OPUNC08G02060,
OPUNC08G03030, OPUNC08G04540, OPUNC08G04610, OPUNC08G04940, OPUNC08G05790, OPUNC08G07600, OPUNC08G08540, OPUNC08G09370, OPUNC08G09580, OPUNC08G11990, OPUNC08G14420, OPUNC08G15200, OPUNC08G15480, OPUNC08G16890, OPUNC08G17070, OPUNC08G21700, OPUNC09G00670, OPUNC09G01100, OPUNC09G01460, OPUNC09G01490, OPUNC09G02320, OPUNC09G02450, OPUNC09G04240, OPUNC09G04650, OPUNC09G04880,
OPUNC09G05130, OPUNC09G06560, OPUNC09G07410, OPUNC09G07420, OPUNC09G09010, OPUNC09G11170, OPUNC09G14640, OPUNC09G15290, OPUNC09G15760, OPUNC09G15910, OPUNC09G15950, OPUNC09G18640, OPUNC10G00170, OPUNC10G01130, OPUNC10G01690, OPUNC10G02250, OPUNC10G03090, OPUNC10G03150, OPUNC10G05050, OPUNC10G05690, OPUNC10G05990, OPUNC10G06120, OPUNC10G06900, OPUNC10G10550, OPUNC10G11190,
OPUNC10G11410, OPUNC10G12060, OPUNC10G13280, OPUNC10G15570, OPUNC10G17950, OPUNC11G00020, OPUNC11G00480, OPUNC11G00550, OPUNC11G07530, OPUNC11G07790, OPUNC11G12640, OPUNC11G13510, OPUNC11G13520, OPUNC11G13730, OPUNC11G13740, OPUNC11G15040, OPUNC11G15120, OPUNC11G16730, OPUNC11G16810, OPUNC11G17180, OPUNC11G17280, OPUNC11G17880, OPUNC11G18910, OPUNC11G20000, OPUNC12G00010,
OPUNC12G00510, OPUNC12G03680, OPUNC12G04560, OPUNC12G05310, OPUNC12G05890, OPUNC12G06580, OPUNC12G06750, OPUNC12G06840, OPUNC12G06950, OPUNC12G09060, OPUNC12G11290, OPUNC12G12530, OPUNC12G16700, OPUNC12G17140, OPUNC12G18240, OPUNC12G18450, RBCS
